Pyridoxal 5'-phosphate salvage in Streptomyces botrytidirepellens

Class: Cofactor metabolism. Proteins placed by automatic annotation (unreviewed entries).

Sub-pathway: pyridoxal 5'-phosphate from pyridoxine 5'-phosphate
Step 1 of 1: pyridoxal 5'-phosphate synthase (EC 1.4.3.5). Genes: pdxH (EEJ42_46145, A0A3M8SK21)
  pyridoxine 5'-phosphate + O2 = pyridoxal 5'-phosphate + H2O2 [RHEA:15149]
  pyridoxamine 5'-phosphate + O2 + H2O = pyridoxal 5'-phosphate + H2O2 + NH4(+) [RHEA:15817]
